Synthesis of UDP-N-acetyl-glucosamine

Organism: Rattus norvegicus
Source: Reactome R-RNO-446210; GO: UDP-N-acetylglucosamine biosynthetic process (GO:0006048)

Inferred computationally, by protein orthology, from the curated human pathway; names of forms and residue numbers follow that pathway's proteins.

Parent pathway: Synthesis of substrates in N-glycan biosythesis

Steps in order:

(1) RENBP isomerises ManNAc, ManNGc to GlcNAc, GlcNGc
Inputs: ManNAc, ManNGc
Outputs: GlcNAc, GlcNGc
Takes place in: cytosol
Catalyst: RENBP dimer, N-acylglucosamine 2-epimerase activity (EC 5.1.3.8)
Where:
  ManNAc, ManNGc = any of ManNAc, ManNGc
  ManNAc = aldehydo-N-acetyl-D-mannosamine
  ManNGc = N-glycolyl-D-mannosamine
  GlcNAc, GlcNGc = any of GlcNAc, GlcNGc
  GlcNAc = aldehydo-N-acetyl-D-glucosamine
  GlcNGc = N-glycoloyl-D-glucosamine
  RENBP dimer = complex of 2 RENBP
References, PMID: 9990133, 11726282, 21073341
Follows, from another pathway: NPL cleaves Neu5Ac,Neu5Gc to ManNAc,ManNGc and pyruvate (in Sialic acid metabolism)
Leads to: step 2

(2) NAGK dimer phosphorylates GlcNAc, GlcNGc to GlcNAc-6-P, GlcNGc-6-P
Inputs: GlcNAc, GlcNGc + ATP
Outputs: GlcNAc-6-P, GlcNGc-6-P + 2 H+ + ADP
Takes place in: cytosol
Catalyst: NAGK dimer, N-acetylglucosamine kinase activity (EC 2.7.1.59)
Where:
  GlcNAc-6-P, GlcNGc-6-P = any of GlcNGc-6-P, AcGlcN6P
  GlcNGc-6-P = N-glycoloyl-D-glucosamine 6-phosphate
  AcGlcN6P = N-acetyl-D-glucosamine 6-phosphate(2-)
  NAGK dimer = complex of 2 NAGK
References, PMID: 17010375, 10824116, 21073341
Leads to: step 3

(3) AMDHD2 hydrolyses GlcNGc-6-P to GlcN6P and CCA
Inputs: GlcNGc-6-P + H2O
Outputs: GlcN6P + CCA
Takes place in: cytosol
Catalyst: AMDHD2, N-acetylglucosamine-6-phosphate deacetylase activity (EC 3.5.1.25)
Where:
  GlcN6P = alpha-D-glucosamine 6-phosphate(1-)
  CCA = cholate
References, PMID: 22692205, 21073341
Leads to: step 5
Leads on, in another pathway, to: GNPDA1,2 hexamers deaminate GlcN6P to Fru(6)P (in Glycolysis)

(4) GFPT1,2 transfer an amino group from L-Gln to F6P to form GlcN6P
Inputs: Fru(6)P + L-Gln
Outputs: L-Glu + GlcN6P
Takes place in: cytosol
Catalyst: GFPT1,2, L-glutamine:D-fructose-6-phosphate transaminase (isomerizing) activity (EC 2.6.1.16)
Where:
  Fru(6)P = beta-D-fructofuranose 6-phosphate(2-)
  L-Gln = L-glutamine zwitterion
  L-Glu = L-glutamate(1-)
  GFPT1,2 = any of GFPT1, GFPT2
References, PMID: 1460020, 21310273, 10198162
Follows, from another pathway: GPI dimer isomerizes G6P (in Glycolysis)
Leads to: step 5
Leads on, in another pathway, to: GNPDA1,2 hexamers deaminate GlcN6P to Fru(6)P (in Glycolysis)

(5) Acetylation of glucosamine 6-phosphate to GlcNAc6P
Inputs: Ac-CoA + GlcN6P
Outputs: CoA-SH + AcGlcN6P + H+
Takes place in: cytosol
Catalyst: 2xGNPNAT1, glucosamine 6-phosphate N-acetyltransferase activity (EC 2.3.1.4)
Where:
  Ac-CoA = acetyl-CoA(4-)
  CoA-SH = coenzyme A(4-)
  2xGNPNAT1 = complex of 2 GNPNAT1 homologue B1H249
References, PMID: 18675810
Leads to: step 6

(6) Isomerization of GlcNAc6P to GlcNAc1P
Inputs: AcGlcN6P
Outputs: AcGlcN1P
Takes place in: cytosol
Catalyst: PGM3, phosphoacetylglucosamine mutase activity (EC 5.4.2.3)
Where:
  AcGlcN1P = N-acetyl-alpha-D-glucosamine 1-phosphate(2-)
References, PMID: 12174217
Leads to: step 7

(7) GlcNAc1P is dephosphorylated to UDP-N-acetyl-glucosamine
Inputs: UTP + H+ + AcGlcN1P
Outputs: PPi + UDP-GlcNAc
Takes place in: cytosol
Catalyst: 2xUAP1, UDP-N-acetylglucosamine diphosphorylase activity (EC 2.7.7.23)
Where:
  UDP-GlcNAc = UDP-N-acetyl-alpha-D-glucosamine(2-)
  2xUAP1 = complex of 2 UAP1
References, PMID: 11707391
Leads on, in another pathway, to: Addition of N-acetyl-D-glucosamine to Dolichyl phosphate (in Biosynthesis of the N-glycan precursor (dolichol lipid-linked oligosaccharide, LLO) and transfer to a nascent protein); HAS1,2,3 mediate the polymerization and export of HA (in Hyaluronan metabolism)

Genes (8): Amdhd2, B1H249, Gfpt1, Gfpt2, Nagk, Pgm3, Renbp, Uap1